A KEGG organism pathway
Organism: Vibrio gazogenes (Prokaryotes > Bacteria > other Gammaproteobacteria > Vibrio)
Genes are placed on KEGG's reference pathway by orthology. The organism may not use every step.

Interactions and regulation (reference wiring, genes placed by orthology)
Key: -> activation, -| inhibition, => induced expression, =| repressed expression, --- binding, -+- dissociation, ..> indirect effect, -/- lost interaction, ... state change.
BSQ33_05465 [luxS] is linked to the complex of BSQ33_16815 [luxQ] + BSQ33_16810 [luxP] via AI-2
the complex of BSQ33_16815 [luxQ] + BSQ33_16810 [luxP] -> BSQ33_02960 [luxU]/BSQ33_13940 [luxU] (phosphorylation)
BSQ33_02960 [luxU]/BSQ33_13940 [luxU] -> BSQ33_13935 [luxO] (phosphorylation)
BSQ33_14825 [ainS] is linked to BSQ33_14820 [luxN]/BSQ33_14835 [luxN] via N-(3-Hydroxybutanoyl)-L-homoserine lactone
BSQ33_14820 [luxN]/BSQ33_14835 [luxN] -> BSQ33_02960 [luxU]/BSQ33_13940 [luxU] (phosphorylation)
BSQ33_16500 [cqsA] is linked to BSQ33_16505 [cqsS] via CAI-1
BSQ33_16505 [cqsS] -> BSQ33_02960 [luxU]/BSQ33_13940 [luxU] (phosphorylation)
BSQ33_10265 [aphA] =| BSQ33_11585 [hapR]
BSQ33_20825 [qseC] -> BSQ33_20820 [qseB]; BSQ33_13205 [kdpE] (phosphorylation)
BSQ33_05465 [luxS] is linked to R-THMF (relation type not given)
BSQ33_10500 [crp] => BSQ33_06990 [zur]/BSQ33_07780 [zur]

Genes
BSQ33_05465: S-ribosylhomocysteine lyase [K07173; EC 4.4.1.21]
BSQ33_16810: ABC transporter substrate-binding protein [K10910]
BSQ33_16815: ATPase [K10909; EC 2.7.13.3, 3.1.3.-]
BSQ33_14825: hypothetical protein [K13062; EC 2.3.1.184]
BSQ33_14820: hypothetical protein [K15850; EC 2.7.13.3, 3.1.3.-]
BSQ33_14835: hypothetical protein [K15850; EC 2.7.13.3, 3.1.3.-]
BSQ33_16500: CAI-1 autoinducer synthase [K10915; EC 2.3.-.-]
BSQ33_16505: hybrid sensor histidine kinase/response regulator [K10916; EC 2.7.13.3, 3.1.3.-]
BSQ33_02960: hypothetical protein [K10911]
BSQ33_13940: phosphorelay protein LuxU [K10911]
BSQ33_13935: sigma-54-dependent Fis family transcriptional regulator [K10912]
BSQ33_07125: RNA chaperone Hfq [K03666]
BSQ33_11585: LuxR family transcriptional regulator [K10913]
BSQ33_10265: transcriptional regulator [K10917]
BSQ33_00015: anthranilate synthase component I [K01657; EC 4.1.3.27]
BSQ33_00010: anthranilate synthase component II [K01658; EC 4.1.3.27]
BSQ33_04880: peptidase M23 [K08642; EC 3.4.24.-]
BSQ33_00725: 3-deoxy-7-phosphoheptulonate synthase [K01626; EC 2.5.1.54]
BSQ33_20520: 3-deoxy-7-phosphoheptulonate synthase [K01626; EC 2.5.1.54]
BSQ33_12205: 3-deoxy-7-phosphoheptulonate synthase [K01626; EC 2.5.1.54]
BSQ33_20825: two-component sensor histidine kinase [K07645; EC 2.7.13.3]
BSQ33_20820: two-component system response regulator BasR [K07666]
BSQ33_13205: DNA-binding response regulator [K07667]
BSQ33_19080: amino acid permease [K20265]
BSQ33_15560: ABC transporter substrate-binding protein [K02055]
BSQ33_15550: ABC transporter permease [K02053]
BSQ33_15555: ABC transporter permease [K02053]
BSQ33_15545: ABC transporter ATP-binding protein [K02052]
BSQ33_14330: pectate lyase [K01728; EC 4.2.2.2]
BSQ33_02180: hypothetical protein [K20276]
BSQ33_14585: long-chain-fatty-acid--CoA ligase [K01897; EC 6.2.1.3]
BSQ33_05045: AMP-dependent synthetase [K01897; EC 6.2.1.3]
BSQ33_10500: transcriptional regulator Crp [K10914]
BSQ33_06990: transcriptional regulator Zur [K09823]
BSQ33_07780: transcriptional repressor [K09823]
BSQ33_10390: hypothetical protein [K01218; EC 3.2.1.78]
BSQ33_00555: GTP cyclohydrolase [K01497; EC 3.5.4.25]
BSQ33_04815: riboflavin biosynthesis protein RibD [K11752; EC 3.5.4.26, 1.1.1.193]
BSQ33_02975: hypothetical protein [K18139]
BSQ33_12860: RND transporter [K18139]
BSQ33_03705: oligopeptide ABC transporter substrate-binding protein OppA [K15580]
oppB (BSQ33_03710): oligopeptide transporter permease [K15581]
BSQ33_03715: peptide ABC transporter permease [K15582]
oppD (BSQ33_03720): ABC transporter ATP-binding protein [K15583]
BSQ33_03725: oligopeptide ABC transporter ATP-binding protein OppF [K10823]
BSQ33_03420: ABC transporter substrate-binding protein [K02035]
BSQ33_09295: nickel/dipeptide/oligopeptide ABC transporter substrate-binding protein [K02035]
BSQ33_14980: peptide ABC transporter [K02035]
BSQ33_18765: hypothetical protein [K02035]
BSQ33_19025: peptide ABC transporter substrate-binding protein [K02035]
BSQ33_18770: hypothetical protein [K02033]
BSQ33_09300: ABC transporter permease [K02033]
BSQ33_14955: peptide ABC transporter [K02033]
BSQ33_03415: ABC transporter permease [K02033]
BSQ33_03410: ABC transporter permease [K02034]
BSQ33_09305: ABC transporter permease [K02034]
BSQ33_14960: D-ala-D-ala transporter subunit [K02034]
BSQ33_18775: hypothetical protein [K02034]
BSQ33_03405: hypothetical protein [K02031]
BSQ33_18780: peptide ABC transporter ATP-binding protein [K02031]
BSQ33_09290: ABC transporter ATP-binding protein [K02031]
BSQ33_14965: ABC transporter ATP-binding protein [K02031]
BSQ33_18785: peptide ABC transporter substrate-binding protein [K02032]
BSQ33_08845: membrane protein insertase YidC [K03217]
BSQ33_15410: glutamyl endopeptidase [K01318; EC 3.4.21.19]
BSQ33_07285: preprotein translocase subunit SecE [K03073]
BSQ33_11820: preprotein translocase subunit SecG [K03075]
BSQ33_10680: preprotein translocase subunit SecY [K03076]
BSQ33_12540: preprotein translocase subunit YajC [K03210]
BSQ33_05255: preprotein translocase subunit SecA [K03070; EC 7.4.2.8]
BSQ33_08120: signal recognition particle-docking protein FtsY [K03110]
BSQ33_10250: protein-export chaperone SecB [K03071]
BSQ33_05450: signal recognition particle protein [K03106; EC 3.6.5.4]

The pathway described above: Quorum sensing - Vibrio gazogenes
KEGG pathway vga02024
Class: Cellular Processes > Cellular community - prokaryotes

Quorum sensing (QS) is a regulatory system that allows bacteria to share information about cell density and adjust gene expression accordingly. All QS bacteria produce and release chemical signal molecules called autoinducers (AIs) that increase in concentration as a function of cell density. The most commonly studied AIs belong to one of the following three categories: acylated homoserine lactones, also referred to as AI-1, used by Gram-negative bacteria; peptide signals, used by Gram-positive bacteria; and AI-2, used by both Gram-negative and Gram-positive bacteria. QS can be divided into at least 4 steps: production of AIs by the bacterial cell; release of AIs, either actively or passively, into the surrounding environment; recognition of AIs by specific receptors; and leading to changes in gene regulation once they exceed a threshold concentration. The processes controlled by QS include virulence, competence, conjugation, antibiotic production, motility, sporulation, and biofilm formation.
